Polypeptide chain elongation in Corynebacterium pelargi

Class: Protein biosynthesis. Proteins placed by automatic annotation (unreviewed entries).

Other members. Genes: efp (CPELA_05110, A0A410W8L0)
